Organism: Homo sapiens
Evidence: text mining, prediction, high-throughput screens or automatic expansion of pathway diagrams; not curated as such by hand

Text-mined or predicted regulation:
- ABL1 (Tyrosine-protein kinase ABL1) acts on [this gene product] [REACH, Sparser; PMID 23582058, 23847619, 24708409]
- HGF (Hepatocyte growth factor) acts on [this gene product] [REACH; PMID 17700527]
- FOXO3 (Forkhead box protein O3) induces transcription of [this gene product] [ExTRI; PMID 22890845]
- Transcription factors without a cited paper, each regulates transcription of [this gene product]: CEBPA, EGR1, ESR1, ETS1, RUNX1, TFAP2C [PAZAR, DoRothEA confidence D]; CTCF [ENCODE-proximal, PAZAR, DoRothEA confidence D]; TP53 [RegNetwork, TRED, DoRothEA confidence D]; ZNF207, ZNF639 [ReMap, DoRothEA confidence D]
- Phosphorylation at Tyr218 by ABL1 [REACH, Sparser; PMID 23582058, 23847619, 24708409]
- Phosphorylation at Tyr335 by HGF [REACH; PMID 17700527]

Target: DGKA
Identifier: P23743
Protein name: Diacylglycerol kinase alpha